Glycolate biosynthesis in Snodgrassella communis

Class: Organic acid metabolism. Proteins placed by automatic annotation (unreviewed entries).

Sub-pathway: glycolate from 2-phosphoglycolate
Step 1 of 1: phosphoglycolate phosphatase (EC 3.1.3.18). Genes: SALWKB29_0349 (A0A2N9WQK3)
  2-phosphoglycolate + H2O = glycolate + phosphate [RHEA:14369]
